Pathway: Glycosaminoglycan degradation - Pseudochaenichthys georgianus (South Georgia icefish)
KEGG pathway pgeo00531
Organism: Pseudochaenichthys georgianus (South Georgia icefish) (Eukaryotes > Animals > Fishes > other Teleostei)
Derived from the reference map by orthology, which does not show that the pathway is active here.
Class: Metabolism > Glycan biosynthesis and metabolism

Heparan sulfate degradation (module M00078, complete in this genome):
1. Heparan sulfate <=> (GlcA)2 (GlcN)1 (GlcNAc)1 (LIdoA)1 (S)4. Heparan sulfate + H2O <=> Heparan sulfate + G13034 (R07811, EC 3.2.1.-). Catalysed by heparanase 2: hpse2 (117460124).
2. (GlcA)2 (GlcN)1 (GlcNAc)1 (LIdoA)1 (S)4 => (GlcA)2 (GlcN)1 (GlcNAc)1 (LIdoA)1 (S)3. G13034 + H2O <=> G13035 + Sulfate (R07812, EC 3.1.6.13). Catalysed by iduronate 2-sulfatase: ids (117454344).
3. (GlcA)2 (GlcN)1 (GlcNAc)1 (LIdoA)1 (S)3 => (GlcA)2 (GlcN)1 (GlcNAc)1 (S)3. G13035 + H2O <=> G13036 + L-Iduronic acid (R07813, EC 3.2.1.76). Catalysed by L-iduronidase: idua (117453112).
4. (GlcA)2 (GlcN)1 (GlcNAc)1 (S)3 => (GlcA)2 (GlcN)1 (GlcNAc)1 (S)2. G13036 + H2O <=> G13037 + Sulfate (R07814, EC 3.10.1.1). Catalysed by N-sulfoglucosamine sulfohydrolase: sgsh (117459836).
5. (GlcA)2 (GlcN)1 (GlcNAc)1 (S)2 => (GlcA)2 (GlcNAc)2 (S)2. Acetyl-CoA + G13037 <=> CoA + G13038 (R07815, EC 2.3.1.78). Catalysed by heparan-alpha-glucosaminide N-acetyltransferase: hgsnat (117445581), 117459917.
6. (GlcA)2 (GlcNAc)2 (S)2 => (GlcA)2 (GlcNAc)1 (S)2. G13038 + H2O <=> G13039 + N-Acetyl-D-glucosamine (R07816, EC 3.2.1.50). Catalysed by alpha-N-acetylglucosaminidase: naglu (117464660).
7. (GlcA)2 (GlcNAc)1 (S)2 => (GlcA)2 (GlcNAc)1 (S)1. Reaction R07817. No gene is listed for this step.
8. (GlcA)2 (GlcNAc)1 (S)1 => (GlcA)1 (GlcNAc)1 (S)1. G13040 + H2O <=> G09660 + D-Glucuronate (R07818, EC 3.2.1.31). Catalysed by beta-glucuronidase: gusb (117458548).
9. (GlcA)1 (GlcNAc)1 (S)1 => (GlcA)1 (GlcNAc)1. G09660 + H2O <=> G02632 + Sulfate (R07819, EC 3.1.6.14). Catalysed by N-acetylglucosamine-6-sulfatase: gnsb (117455933), gnsa (117468370).

Keratan sulfate degradation (module M00079, complete in this genome):
1. Keratan sulfate => (Gal)2 (GlcNAc)2 (S)3. Reaction R07805. No gene is listed for this step.
2. (Gal)2 (GlcNAc)2 (S)3 => (Gal)2 (GlcNAc)2 (S)2. G01945 + H2O <=> G01977 + Sulfate (R07806, EC 3.1.6.4). Catalysed by N-acetylgalactosamine-6-sulfatase: galns (117466696).
3. (Gal)2 (GlcNAc)2 (S)2 => (Gal)1 (GlcNAc)2 (S)2. G01977 + H2O <=> G13073 + D-Galactose (R07807, EC 3.2.1.23). Catalysed by beta-galactosidase: glb1 (117447525).
4. (Gal)1 (GlcNAc)2 (S)2 => (Gal)1 (GlcNAc)2 (S)1. G13073 + H2O <=> G13074 + Sulfate (R07808, EC 3.1.6.14). Catalysed by N-acetylglucosamine-6-sulfatase: gnsb, gnsa.
5. (Gal)1 (GlcNAc)2 (S)1 => (Gal)1 (GlcNAc)1 (S)1. G13074 + H2O <=> G01391 + N-Acetyl-D-glucosamine (R07809, EC 3.2.1.52). Catalysed by hexosaminidase: 117447893, hexa (117447894), hexb (117455884).
* Alternative to steps 4-5: (Gal)1 (GlcNAc)2 (S)2 => (Gal)1 (GlcNAc)1 (S)1. G13073 + H2O <=> G01391 + N-Acetyl-D-glucosamine 6-sulfate (R07810, EC 3.2.1.52). Catalysed by hexosaminidase: 117447893, hexa, hexb.

Dermatan sulfate degradation (module M00076, complete in this genome):
1. Dermatan sulfate => (GalNAc)2 (GlcA)1 (LIdoA)1 (S)3. Reaction R07820. No gene is listed for this step.
2. (GalNAc)2 (GlcA)1 (LIdoA)1 (S)3 => (GalNAc)2 (GlcA)1 (LIdoA)1 (S)2. G13041 + H2O <=> G13042 + Sulfate (R07821, EC 3.1.6.13). Catalysed by iduronate 2-sulfatase: ids.
3. (GalNAc)2 (GlcA)1 (LIdoA)1 (S)2 => (GalNAc)2 (GlcA)1 (S)2. G13042 + H2O <=> G12336 + L-Iduronic acid (R07822, EC 3.2.1.76). Catalysed by L-iduronidase: idua.
4. (GalNAc)2 (GlcA)1 (S)2 => (GalNAc)2 (GlcA)1 (S)1. G12336 + H2O <=> G13043 + Sulfate (R07823, EC 3.1.6.12). Catalysed by arylsulfatase B: arsb (117456279).
5. (GalNAc)2 (GlcA)1 (S)1 => DWA-2. G13043 + H2O <=> DWA-2 + N-Acetylgalactosamine (R07824, EC 3.2.1.35). Catalysed by hyaluronoglucosaminidase: 117439199, 117444186, 117444187, hyal2a (117446727), hyal1 (117447176), si:dkey-72l14.3 (117449883).

Further reactions:
* (GalNAc)2 (GlcA)1 (S)2 => DWA-2. G12336 + H2O <=> DWA-2 + N-Acetylgalactosamine 4-sulfate (R07825, EC 3.2.1.35). Catalysed by hyaluronoglucosaminidase: 117439199, 117444186, 117444187, hyal2a, hyal1, si:dkey-72l14.3.
* Hyaluronic acid => (GlcA)2 (GlcNAc)2. Hyaluronic acid + H2O <=> Hyaluronic acid + G00526 (R10905, EC 3.2.1.35). Catalysed by hyaluronoglucosaminidase: 117439199, 117444186, 117444187, hyal2a, hyal1, si:dkey-72l14.3.
* (GlcA)2 (GlcNAc)2 => (GlcA)1 (GlcNAc)2. G00526 + H2O <=> G00711 + D-Glucuronate (R10830, EC 3.2.1.31). Catalysed by beta-glucuronidase: gusb.

Modules complete in this genome:
* Dermatan sulfate degradation (M00076)
* Chondroitin sulfate degradation (M00077)
* Heparan sulfate degradation (M00078)
* Keratan sulfate degradation (M00079)
